# Chromatin organisation > post-translational histone modification > histone lysine methylation > class-I histone methyltransferase activities > PRC2 histone methylation complex > associated protein factors > chromatin-silencing modulator (BLI)

Organism: Oropetium thomaeum
Source: MapMan bin assignment (PLAZA 5.0)

Genes assigned to this bin (1):
- Ot_Chr3_g13164

Identifier: 12.3.3.2.1.2.3
Parent bin: Chromatin organisation > post-translational histone modification > histone lysine methylation > class-I histone methyltransferase activities > PRC2 histone methylation complex > associated protein factors
